Organism: Schrenkiella parvula
Source: MapMan bin assignment (PLAZA 5.0)

ER (ERQC) machinery (18):
Sp1g07090, Sp1g07820, Sp1g10270, Sp1g23770, Sp1g25880, Sp1g40060, Sp2g02780, Sp2g06520, Sp2g08500, Sp2g24990, Sp3g07390, Sp4g04120, Sp5g00900, Sp5g10290, Sp5g26380, Sp6g35540, Sp6g39560, Sp7g15270

Ribosome-associated chaperone activities (9):
Sp3g09680, Sp6g06980, Sp5g28200, Sp6g30150, Sp5g29430, Sp1g15970, Sp6g36800, Sp5g12610, Sp3g10580

Mitochondrial Hsp70 chaperone system (6):
Sp1g24410, Sp2g18480, Sp6g17130, Sp6g33780, Sp7g24760, Sp7g35550

Plastidial Hsp70 chaperone system (7):
Sp1g31140, Sp7g22280, Sp5g35800, Sp3g15950, Sp4g01390, Sp6g26510, Sp7g35910

Cytosolic Hsp70 chaperone system (29):
Sp3g07820, Sp2g04820, Sp2g22010, Sp3g07730, Sp6g40020, Sp6g14320, Sp5g14020, Sp3g10720, Sp4g00670, Sp6g40700, Sp1g08950, Sp1g18750, Sp2g25280, Sp5g32180, Sp1g14350, Sp6g23130, Sp5g17220, Sp3g33770, Sp7g36670, Sp2g05640, Sp7g26450, Sp5g08580, Sp6g40290, Sp5g10490, Sp6g40010,
Sp5g31850, Sp3g07300, Sp4g14520, Sp6g35680

Hsp90 chaperone system (13):
Sp3g02750, Sp7g22160, Sp1g01870, Sp7g24520, Sp6g17850, Sp7g21490, Sp1g20230, Sp1g26840, Sp2g14740, Sp6g02360, Sp3g06700, Sp6g14810, Sp6g06190

Hsp60 chaperone system (14):
Sp4g15510, Sp6g23760, Sp1g13370, Sp1g22430, Sp3g12080, Sp6g25550, Sp6g18300, Sp5g26080, Sp4g26730, Sp3g11680, Sp3g21970, Sp1g20540, Sp4g10820, Sp1g41100

SmallHsp holdase chaperone activities (16):
Sp6g16620, Sp6g31570, Sp6g07200, Sp7g20020, Sp4g12220, Sp1g28790, Sp6g21390, Sp5g15400, Sp7g25650, Sp7g23220, Sp6g13600, Sp2g12310, Sp7g04400, Sp1g39110, Sp3g32680, Sp1g40490

MapMan bin: Protein homeostasis > protein quality control
Identifier: 19.1
Parent bin: Protein homeostasis
Child terms with annotated genes: Protein homeostasis > protein quality control > ER Quality Control (ERQC) machinery (18); Protein homeostasis > protein quality control > ribosome-associated chaperone activities (9); Protein homeostasis > protein quality control > mitochondrial Hsp70 chaperone system (6); Protein homeostasis > protein quality control > plastidial Hsp70 chaperone system (7); Protein homeostasis > protein quality control > cytosolic  Hsp70 chaperone system (29); Protein homeostasis > protein quality control > Hsp90 chaperone system (13); Protein homeostasis > protein quality control > Hsp60 chaperone system (14); Protein homeostasis > protein quality control > smallHsp holdase chaperone activities (16)
